Organism: Gallus gallus

Ligands in cell-cell communication lists:
- NPS: listed by ConnectomeDB2025; inferred from the human pair; PMID 15312648

Receptor: NPSR1